Organism: Nocardia colli. Proteins placed by automatic annotation (unreviewed entries).

Sub-pathway: 2-amino-4-hydroxy-6-hydroxymethyl-7,8-dihydropteridine diphosphate from 7,8-dihydroneopterin triphosphate
Step 3 of 4: dihydroneopterin aldolase (EC 4.1.2.25); 7,8-dihydroneopterin oxygenase (EC 1.13.11.81). Genes: folB (F3087_06935, A0A5N0EQD4)
  7,8-dihydroneopterin = 6-hydroxymethyl-7,8-dihydropterin + glycolaldehyde [RHEA:10540]
  7,8-dihydroneopterin + O2 = 7,8-dihydroxanthopterin + glycolaldehyde + formate + H(+) [RHEA:45332]
Step 4 of 4: 2-amino-4-hydroxy-6-hydroxymethyldihydropteridine diphosphokinase (EC 2.7.6.3). Genes: folK (F3087_06940, A0A5N0EKH0)
  6-hydroxymethyl-7,8-dihydropterin + ATP = (7,8-dihydropterin-6-yl)methyl diphosphate + AMP + H(+) [RHEA:11412]

Sub-pathway: 5,6,7,8-tetrahydrofolate from 7,8-dihydrofolate
Step 1 of 1: dihydrofolate reductase (EC 1.5.1.3). Genes: F3087_11955 (A0A5N0EI27)
  (6S)-5,6,7,8-tetrahydrofolate + NADP(+) = 7,8-dihydrofolate + NADPH + H(+) [RHEA:15009]

Not placed at a step:
Other members. Genes: folP (F3087_13890, A0A5N0EGP1)

Pathway: tetrahydrofolate biosynthesis (cofactor biosynthesis) in Nocardia colli.
